Target: Gba2
Organism: Mus musculus (translated from human by orthology)
Identifier: Q69ZF3
Protein name: Non-lysosomal glucosylceramidase

Regulation collected from pathway and interaction resources:
Signalling regulators without a cited paper, each activates Gba2: Psap [KEGG-MEDICUS]
Ar (Androgen receptor) regulates transcription of Gba2 [HTRIdb; PMID 20610535]